# Tyrosine metabolism - Knoellia sp. S7-12
KEGG pathway kno00350
Organism: Knoellia sp. S7-12 (Prokaryotes > Bacteria > Actinomycetota > Knoellia)
Projected from a reference pathway through KEGG orthologs, so not all of it need apply to this organism.
Only part of this genome's gene assignments is listed here.
Class: Metabolism > Amino acid metabolism

Reactions:
* L-Tyrosine <=> 3-(4-Hydroxyphenyl)pyruvate. L-Tyrosine + 2-Oxoglutarate <=> 3-(4-Hydroxyphenyl)pyruvate + L-Glutamate (R00734, EC 2.6.1.1). Catalysed by aspartate aminotransferase: V6K52_15780.
* 4-Fumarylacetoacetate => Acetoacetate + Fumarate. Acetoacetate + Fumarate <=> 4-Fumarylacetoacetate + H2O (R01364, EC 3.7.1.2). Catalysed by fumarylacetoacetase: fahA (V6K52_07010).
